Organism: Homo sapiens
Evidence: text mining, prediction, high-throughput screens or automatic expansion of pathway diagrams; not curated as such by hand

Text-mined or predicted regulation:
Transcription factors without a cited paper, each regulates transcription of [this gene product]: CEBPA [PAZAR, DoRothEA confidence D]; NRF1, SP4 [ReMap, DoRothEA confidence D]

Intercellular roles and location: intracellular

Target: RMDN1
Identifier: Q96DB5
Protein name: Regulator of microtubule dynamics protein 1